Pentose and glucuronate interconversion in Mesorhizobium plurifarium

Class: Carbohydrate metabolism. Proteins placed by automatic annotation (unreviewed entries).

Member: glucuronate isomerase (EC 5.3.1.12). Genes: uxaC (MPL3356_40253, A0A090E177)
  D-glucuronate = D-fructuronate [RHEA:13049]
  aldehydo-D-galacturonate = keto-D-tagaturonate [RHEA:27702]
Member: mannonate dehydratase (EC 4.2.1.8). Genes: MPL3356_140053 (A0A090DCA1), uxuA (MPL3356_140050, A0A090F1A0)
  D-mannonate = 2-dehydro-3-deoxy-D-gluconate + H2O [RHEA:20097]
